L-proline biosynthesis in Pseudothioclava arenosa

Class: Amino-acid biosynthesis. Proteins placed by automatic annotation (unreviewed entries).

Sub-pathway: L-glutamate 5-semialdehyde from L-glutamate
Step 1 of 2: glutamate 5-kinase (EC 2.7.2.11). Genes: proB (CLN94_03885, A0A2A4CTG9)
  L-glutamate + ATP = L-glutamyl 5-phosphate + ADP [RHEA:14877]
Step 2 of 2: glutamate-5-semialdehyde dehydrogenase (EC 1.2.1.41). Genes: proA (CLN94_12605, A0A2A4CI49)
  L-glutamate 5-semialdehyde + phosphate + NADP(+) = L-glutamyl 5-phosphate + NADPH + H(+) [RHEA:19541]

Sub-pathway: L-proline from L-glutamate 5-semialdehyde
Step 1 of 1: pyrroline-5-carboxylate reductase (EC 1.5.1.2). Genes: proC (CLN94_00015, A0A2A4CUC3), proC (CLN94_01990, A0A2A4CUZ4)
  L-proline + NADP(+) = (S)-1-pyrroline-5-carboxylate + NADPH + 2 H(+) [RHEA:14109]
  L-proline + NAD(+) = (S)-1-pyrroline-5-carboxylate + NADH + 2 H(+) [RHEA:14105]
